Organism: Vibrio gazogenes DSM 21264 = NBRC 103151. Proteins placed by automatic annotation (unreviewed entries).

Member: enoyl-[acyl-carrier-protein] reductase (NADH) (EC 1.3.1.9); trans-2-enoyl-CoA reductase (NAD(+)) (EC 1.3.1.44). Genes: fabV (SAMN02745781_01330, A0A1M4YIQ6)
  a 2,3-saturated acyl-[ACP] + NAD(+) = a (2E)-enoyl-[ACP] + NADH + H(+) [RHEA:10240]
  a 2,3-saturated acyl-CoA + NAD(+) = a (2E)-enoyl-CoA + NADH + H(+) [RHEA:18177]
Member: beta-ketoacyl-[acyl-carrier-protein] synthase III (EC 2.3.1.180). Genes: fabH (SAMN02745781_01245, A0A1M4Y1A5), fabH (SAMN02745781_02596, A0A1M5CKR7)
  malonyl-[ACP] + acetyl-CoA + H(+) = 3-oxobutanoyl-[ACP] + CO2 + CoA [RHEA:12080]
Member: 3-hydroxyacyl-[acyl-carrier-protein] dehydratase (EC 4.2.1.59); trans-2-decenoyl-[acyl-carrier-protein] isomerase (EC 5.3.3.14). Genes: fabA (SAMN02745781_01658, A0A1M4ZLA6)
  a (3R)-hydroxyacyl-[ACP] = a (2E)-enoyl-[ACP] + H2O [RHEA:13097]
  (3R)-hydroxydecanoyl-[ACP] = (2E)-decenoyl-[ACP] + H2O [RHEA:41860]
  (2E)-decenoyl-[ACP] = (3Z)-decenoyl-[ACP] [RHEA:23568]
Member: 3-oxoacyl-[acyl-carrier-protein] reductase (EC 1.1.1.100). Genes: SAMN02745781_01247 (A0A1M4Y1S5)
  a (3R)-hydroxyacyl-[ACP] + NADP(+) = a 3-oxoacyl-[ACP] + NADPH + H(+) [RHEA:17397]
Member: beta-ketoacyl-[acyl-carrier-protein] synthase I (EC 2.3.1.41). Genes: SAMN02745781_01115 (A0A1M4XPE8)
  a fatty acyl-[ACP] + malonyl-[ACP] + H(+) = a 3-oxoacyl-[ACP] + holo-[ACP] + CO2 [RHEA:22836]
  (3Z)-decenoyl-[ACP] + malonyl-[ACP] + H(+) = 3-oxo-(5Z)-dodecenoyl-[ACP] + holo-[ACP] + CO2 [RHEA:54940]
Member: beta-ketoacyl-[acyl-carrier-protein] synthase I (EC 2.3.1.41); beta-ketoacyl-[acyl-carrier-protein] synthase II (EC 2.3.1.179). Genes: SAMN02745781_01249 (A0A1M4Y1G1)
  a fatty acyl-[ACP] + malonyl-[ACP] + H(+) = a 3-oxoacyl-[ACP] + holo-[ACP] + CO2 [RHEA:22836]
  (9Z)-hexadecenoyl-[ACP] + malonyl-[ACP] + H(+) = 3-oxo-(11Z)-octadecenoyl-[ACP] + holo-[ACP] + CO2 [RHEA:55040]
Other members. Genes: SAMN02745781_00103 (A0A1M4SMP8), acpP (SAMN02745781_01248, A0A1M4Y1K8), SAMN02745781_03579 (A0A1M5FTT8), SAMN02745781_04107 (A0A1M5HI57)

Pathway: fatty acid biosynthesis (lipid metabolism) in Vibrio gazogenes DSM 21264 = NBRC 103151.
